L-homocysteine biosynthesis in Nesterenkonia sandarakina

Class: Amino-acid biosynthesis. Proteins placed by automatic annotation (unreviewed entries).

Sub-pathway: L-homocysteine from S-adenosyl-L-homocysteine
Step 1 of 1: adenosylhomocysteinase (EC 3.13.2.1). Genes: ahcY (BCL67_103163, A0A2T0YRJ5), ahcY (HNR11_000140, A0A7Z0J240)
  S-adenosyl-L-homocysteine + H2O = L-homocysteine + adenosine [RHEA:21708]
